Protein homeostasis > ubiquitin-proteasome system > N-degron pathways > Pro/N-degron pathway > GID ubiquitination complex > component GID7
Cardamine hirsuta, MapMan bin assignment (PLAZA 5.0)

Identifier: 19.2.1.3.1.7
Parent bin: Protein homeostasis > ubiquitin-proteasome system > N-degron pathways > Pro/N-degron pathway > GID ubiquitination complex

Genes assigned to this bin (6):
CARHR179500 CARHR204410 CARHR262570 CARHR277550 CARHR277560 CARHR277580
